Organism: Streptococcus suis BM407. Proteins placed by automatic annotation (unreviewed entries).

Sub-pathway: S-methyl-5-thio-alpha-D-ribose 1-phosphate from S-methyl-5'-thioadenosine (hydrolase route)
Step 1 of 2: adenosylhomocysteine nucleosidase (EC 3.2.2.9). Genes: mtnN (SSUBM407_1471, A0A0H3N0V0)
  5'-deoxyadenosine + H2O = 5-deoxy-D-ribose + adenine [RHEA:29859]

Pathway: L-methionine biosynthesis via salvage pathway (amino-acid biosynthesis) in Streptococcus suis BM407.
